Organism: Halobacillus aidingensis. Proteins placed by automatic annotation (unreviewed entries).

Sub-pathway: chorismate from D-erythrose 4-phosphate and phosphoenolpyruvate
Step 2 of 7: 3-dehydroquinate synthase (EC 4.2.3.4). Genes: aroB (SAMN05421677_109131, A0A1H0NNW3)
  7-phospho-2-dehydro-3-deoxy-D-arabino-heptonate = 3-dehydroquinate + phosphate [RHEA:21968]
Step 3 of 7: 3-dehydroquinate dehydratase (EC 4.2.1.10). Genes: aroQ (SAMN05421677_10595, A0A1H0JQK3)
  3-dehydroquinate = 3-dehydroshikimate + H2O [RHEA:21096]
Step 4 of 7: shikimate dehydrogenase (NADP(+)) (EC 1.1.1.25). Genes: aroE (SAMN05421677_12262, A0A1H0TSZ3)
  shikimate + NADP(+) = 3-dehydroshikimate + NADPH + H(+) [RHEA:17737]
Step 5 of 7: shikimate kinase (EC 2.7.1.71). Genes: aroK (SAMN05421677_10579, A0A1H0JN18)
  shikimate + ATP = 3-phosphoshikimate + ADP + H(+) [RHEA:13121]
Step 6 of 7: 3-phosphoshikimate 1-carboxyvinyltransferase (EC 2.5.1.19). Genes: aroA (SAMN05421677_109127, A0A1H0NNX0)
  3-phosphoshikimate + phosphoenolpyruvate = 5-O-(1-carboxyvinyl)-3-phosphoshikimate + phosphate [RHEA:21256]
Step 7 of 7: chorismate synthase (EC 4.2.3.5). Genes: aroC (SAMN05421677_109132, A0A1H0NNQ0)
  5-O-(1-carboxyvinyl)-3-phosphoshikimate = chorismate + phosphate [RHEA:21020]

Pathway: chorismate biosynthesis (metabolic intermediate biosynthesis) in Halobacillus aidingensis.
